Organism: Methylacidimicrobium tartarophylax. Proteins placed by automatic annotation (unreviewed entries).

Sub-pathway: L-threonine from L-aspartate
Step 1 of 5: aspartate kinase (EC 2.7.2.4). Genes: lysC (MAMT_01063, A0A5E6M9I7)
  L-aspartate + ATP = 4-phospho-L-aspartate + ADP [RHEA:23776]
Step 2 of 5: aspartate-semialdehyde dehydrogenase (EC 1.2.1.11). Genes: asd (MAMT_00277, A0A5E6M8V6)
  L-aspartate 4-semialdehyde + phosphate + NADP(+) = 4-phospho-L-aspartate + NADPH + H(+) [RHEA:24284]
Step 4 of 5: homoserine kinase (EC 2.7.1.39). Genes: thrB1 (MAMT_00294, A0A5E6M653)
  L-homoserine + ATP = O-phospho-L-homoserine + ADP + H(+) [RHEA:13985]
Step 5 of 5: threonine synthase (EC 4.2.3.1). Genes: thrC (MAMT_01995, A0A5E6MEB9)
  O-phospho-L-homoserine + H2O = L-threonine + phosphate [RHEA:10840]

Not placed at a step:
Other members. Genes: E1.1.1.3 (MAMT_01996, A0A5E6MIX8)

Pathway: L-threonine biosynthesis (amino-acid biosynthesis) in Methylacidimicrobium tartarophylax.
